Carbohydrates and related molecules in Luminiphilus syltensis NOR5 1B
Subsystem of EMBL GEMs Luminiphilus syltensis NOR5 1B, a genome-scale metabolic model of Luminiphilus syltensis NOR5 1B. It holds 4 reactions and 3 genes.
The model file names no subsystems; reactions are grouped by the subsystem or pathway that their identifiers have in BiGG, VMH, KEGG or MetaCyc, so a group may be only a fragment of its pathway.

1. Aldehyde dehydrogenase  propanal  NAD
   H2O + NAD+ + Propanal => 2 H+ + NADH + Propionate (n-C3:0)  (cytosol)
   Genes: WP_009021075.1

2. FORAMD, EC 3.5.1.49
   H2O + Formamide => Formate + Ammonium  (cytosol)
   Genes: WP_009020450.1

3. Glyoxalate carboligase, EC 4.1.1.47
   2 Glyoxylate + H+ => CO2 + 2 Hydroxy 3 oxopropanoate  (cytosol)

4. 2 hydroxy 3 oxopropionate reductase  NAD, EC 1.1.1, 1.1.1.60
   (R)-Glycerate + NAD+ <=> H+ + NADH + 2 Hydroxy 3 oxopropanoate  (cytosol)
   Genes: WP_009020699.1